MapMan bin: Enzyme classification > EC_2 transferases > EC_2.3 acyltransferase
Species: Durio zibethinus
Database: MapMan bin assignment (PLAZA 5.0)
Identifier: 50.2.3
Parent bin: Enzyme classification > EC_2 transferases

Genes assigned to this bin (64):
Duzib128G0249, Duzib205G0069, Duzib168G0377, Duzib106G1402, Duzib041G0746, Duzib268G0234, Duzib268G0121, Duzib205G0187, Duzib251G0894, Duzib116G0788, Duzib192G0058, Duzib205G2068, Duzib251G0095, Duzib235G0355, Duzib114G0958, Duzib192G1037, Duzib187G0710, Duzib052G0035, Duzib212G0044, Duzib268G0566, Duzib205G1623, Duzib093G0541, Duzib177G1210, Duzib248G0274, Duzib251G0688,
Duzib128G1101, Duzib138G0337, Duzib264G0218, Duzib128G0796, Duzib251G0674, Duzib248G0748, Duzib248G0101, Duzib268G0273, Duzib068G1357, Duzib232G0001, Duzib147G1499, Duzib192G0356, Duzib150G1553, Duzib133G0361, Duzib268G1036, Duzib248G1174, Duzib177G0787, Duzib020G0003, Duzib268G0237, Duzib264G0032, Duzib139G0001, Duzib116G0367, Duzib068G0556, Duzib147G1642, Duzib128G1457,
Duzib139G0003, Duzib084G1123, Duzib248G1378, Duzib106G0394, Duzib168G0221, Duzib177G0897, Duzib151G0271, Duzib147G0042, Duzib268G0829, Duzib147G0295, Duzib093G0384, Duzib132G0134, Duzib147G0182, Duzib106G0474
